Starch and sucrose metabolism in Pedobacter sp. Leaf194
Subsystem of Pedobacter_sp__Leaf194_SEED_model (roschlec/phdproject), a genome-scale metabolic model of Pedobacter sp. Leaf194. It holds 21 reactions and 26 genes.
The model file names no subsystems; reactions are grouped by the subsystem or pathway that their identifiers have in BiGG, VMH, KEGG or MetaCyc, so a group may be only a fragment of its pathway.

1. maltose glucohydrolase (rxn00022_c0), EC 3.2.1.20
   H2O + Maltose -> 2 D-Glucose  (cytosol_0)
   Genes: (fig|1736297.5.peg.1252 or fig|1736297.5.peg.1098 or fig|1736297.5.peg.386) or fig|1736297.5.peg.2220

2. Amylomaltase (maltotetraose) (rxn08127_c0), EC 2.4.1.25, 2.4.1.8, 3.2.1.20
   Maltose + Maltotetraose <-> D-Glucose + Maltopentaose  (cytosol_0)
   Genes: fig|1736297.5.peg.2195

3. cellotriose glucohydrolase (rxn01051_c0), EC 3.2.1.74
   H2O + Cellotriose <-> D-Glucose + CELB  (cytosol_0)
   Genes: fig|1736297.5.peg.1794

4. 1,4-beta-D-Glucan glucohydrolase (rxn02696_c0), EC 3.2.1.74
   H2O + Cellopentaose <-> D-Glucose + Cellotetraose  (cytosol_0)
   Genes: fig|1736297.5.peg.1794

5. D-Glucoside glucohydrolase (rxn06403_c0), EC 3.2.1.21
   H2O + D-Glucoside <-> D-Glucose + ROH  (cytosol_0)
   Genes: fig|1736297.5.peg.374

6. alpha,alpha-Trehalose:orthophosphate beta-D-glucosyltransferase (rxn01966_c0), EC 2.4.1.64
   Phosphate + TRHL <-> D-Glucose + beta-D-Glucose 1-phosphate  (cytosol_0)
   Genes: (fig|1736297.5.peg.3754 or fig|1736297.5.peg.3234) and (fig|1736297.5.peg.3234 or fig|1736297.5.peg.3754)

7. 1,4-beta-D-Glucan glucohydrolase (rxn03487_c0), EC 3.2.1.74
   H2O + Celloheptaose <-> D-Glucose + Cellohexaose  (cytosol_0)
   Genes: fig|1736297.5.peg.1794

8. Maltose phosphate 1 beta D glucosyltransferase (rxn01132_c0), EC 2.4.1.8
   Phosphate + Maltose <-> D-Glucose + beta-D-Glucose 1-phosphate  (cytosol_0)
   Genes: (fig|1736297.5.peg.3234 or fig|1736297.5.peg.3754) and (fig|1736297.5.peg.3754 or fig|1736297.5.peg.3234)

9. Amylomaltase (maltopentaose) (rxn08128_c0), EC 2.4.1.25, 2.4.1.8, 3.2.1.20
   Maltose + Maltopentaose <-> D-Glucose + Maltohexaose  (cytosol_0)
   Genes: fig|1736297.5.peg.2195

10. Amylomaltase (maltotriose) (rxn08126_c0), EC 2.4.1.25, 2.4.1.8, 3.2.1.20
   Maltose + Amylotriose <-> D-Glucose + Maltotetraose  (cytosol_0)
   Genes: fig|1736297.5.peg.2195

11. 1,4-beta-D-Glucan glucohydrolase (rxn02695_c0), EC 3.2.1.74
   H2O + Cellotetraose <-> D-Glucose + Cellotriose  (cytosol_0)
   Genes: fig|1736297.5.peg.1794

12. alpha,alpha-Trehalose glucohydrolase (rxn00007_c0), EC 3.2.1.28
   H2O + TRHL <-> 2 D-Glucose  (cytosol_0)
   Genes: fig|1736297.5.peg.3753

13. 1,4-beta-D-Glucan glucohydrolase (rxn03488_c0), EC 3.2.1.74
   H2O + Cellohexaose <-> D-Glucose + Cellopentaose  (cytosol_0)
   Genes: fig|1736297.5.peg.1794

14. beta-D-Glucose 1-phosphate 1,6-phosphomutase (rxn01967_c0), EC 5.4.2.6
   beta-D-Glucose 1-phosphate <-> beta-D-Glucose 6-phosphate  (cytosol_0)
   Genes: (fig|1736297.5.peg.2369 or fig|1736297.5.peg.3235 or fig|1736297.5.peg.3646) or (fig|1736297.5.peg.3646 or fig|1736297.5.peg.3235 or fig|1736297.5.peg.2369)

15. cellobiose glucohydrolase (rxn00020_c0), EC 3.2.1.21
   H2O + CELB -> 2 beta-D-Glucose  (cytosol_0)
   Genes: fig|1736297.5.peg.1290 or (fig|1736297.5.peg.1343 or fig|1736297.5.peg.1345 or fig|1736297.5.peg.4018) or fig|1736297.5.peg.374

16. cellobiose glucohydrolase (rxn00222_c0), EC 3.2.1.21, 3.2.1.74
   H2O + CELB -> 2 D-Glucose  (cytosol_0)
   Genes: fig|1736297.5.peg.1290 or fig|1736297.5.peg.374 or fig|1736297.5.peg.1794

17. Maltose alpha-D-glucosylmutase (rxn01134_c0), EC 5.4.99.16
   Maltose <-> TRHL  (cytosol_0)
   Genes: fig|1736297.5.peg.2276 or (fig|1736297.5.peg.3141 or fig|1736297.5.peg.1521 or fig|1736297.5.peg.4182)

18. ATP alpha D glucose 1 phosphate adenylyltransferase (rxn00695_c0), EC 2.7.7.27
   ATP + Glucose-1-phosphate <-> PPi + ADPglucose  (cytosol_0)
   Genes: unknown gene and fig|1736297.5.peg.1985

19. Trehalose-6-phosphate phosphohydrolase (rxn02004_c0), EC 3.1.3.12
   H2O + Trehalose 6-phosphate -> Phosphate + TRHL  (cytosol_0)
   Genes: fig|1736297.5.peg.1983

20. 3 phospho D glyceroyl phosphate alpha D glucose 1 phosphate 6 phosphotransferase (rxn01215_c0), EC 2.7.1.106
   H+ + Glucose-1-phosphate + 1,3-Bisphospho-D-glycerate <-> 3-Phosphoglycerate + alpha-D-glucose-1,6-biphosphate  (cytosol_0)
   Genes: fig|1736297.5.peg.2728 or fig|1736297.5.peg.182

21. GTP:alpha-D-glucose-1-phosphate guanylyltransferase (rxn00700_c0), EC 2.7.7.34
   GTP + Glucose-1-phosphate <-> PPi + GDP-glucose  (cytosol_0)
   Genes: fig|1736297.5.peg.3847